Pathway: Cysteine and methionine metabolism - Sediminicurvatus halobius
KEGG pathway shai00270
Organism: Sediminicurvatus halobius (Prokaryotes > Bacteria > other Gammaproteobacteria > Sediminicurvatus)
Derived from the reference map by orthology, which does not show that the pathway is active here.
Class: Metabolism > Amino acid metabolism

Cysteine and methionine are sulfur-containing amino acids. Cysteine is synthesized from serine through different pathways in different organism groups. In bacteria and plants, cysteine is converted from serine (via acetylserine) by transfer of hydrogen sulfide. In animals, methionine-derived homocysteine is used as sulfur source and its condensation product with serine (cystathionine) is converted to cysteine. Cysteine is metabolized to pyruvate in multiple routes. Methionine is an essential amino acid, which animals cannot synthesize. In bacteria and plants, methionine is synthesized from aspartate. S-Adenosylmethionine (SAM), synthesized from methionine and ATP, is a methyl group donor in many important transfer reactions including DNA methylation for regulation of gene expression. SAM may also be used to regenerate methionine in the methionine salvage pathway.

[Cysteine biosynthesis, serine => cysteine (module M00021, complete in this genome)]
(1) L-Serine <=> O-Acetyl-L-serine. L-Serine + Acetyl-CoA <=> O-Acetyl-L-serine + CoA (R00586, EC 2.3.1.30). Catalysed by serine O-acetyltransferase: cysE (LMH63_13115).
(2) O-Acetyl-L-serine + Hydrogen sulfide => L-Cysteine. O-Acetyl-L-serine + Hydrogen sulfide <=> L-Cysteine + Acetate (R00897, EC 2.5.1.47). Catalysed by cysteine synthase: LMH63_06530.

[Methionine biosynthesis, aspartate => homoserine => methionine (module M00017, partly present)]
(1) L-Aspartate => 4-Phospho-L-aspartate. ATP + L-Aspartate <=> ADP + 4-Phospho-L-aspartate (R00480, EC 2.7.2.4). Catalysed by aspartate kinase: LMH63_07820.
(2) 4-Phospho-L-aspartate => L-Aspartate 4-semialdehyde. L-Aspartate 4-semialdehyde + Orthophosphate + NADP+ <=> 4-Phospho-L-aspartate + NADPH + H+ (R02291, EC 1.2.1.11). Catalysed by aspartate-semialdehyde dehydrogenase: asd (LMH63_04890).
(3) L-Aspartate 4-semialdehyde <=> L-Homoserine. L-Homoserine + NAD+ <=> L-Aspartate 4-semialdehyde + NADH + H+ (R01773, EC 1.1.1.3). Catalysed by homoserine dehydrogenase: LMH63_10265. Alternatively: L-Homoserine + NADP+ <=> L-Aspartate 4-semialdehyde + NADPH + H+ (R01775, EC 1.1.1.3). Catalysed by homoserine dehydrogenase: LMH63_10265.
(4) L-Homoserine <=> O-Succinyl-L-homoserine. Succinyl-CoA + L-Homoserine <=> CoA + O-Succinyl-L-homoserine (R01777, EC 2.3.1.46). Catalysed by homoserine O-acetyltransferase/O-succinyltransferase: LMH63_01700.
(5) O-Succinyl-L-homoserine => L-Cystathionine. Reaction R03260. No gene is listed for this step.
(6) From the product of step 3: L-Homoserine => O-Phospho-L-homoserine. Reaction R01771. No gene is listed for this step.
(7) O-Phospho-L-homoserine => L-Cystathionine. Reaction R13363. No gene is listed for this step.
(8) L-Cystathionine => L-Homocysteine. Reaction R01286. No gene is listed for this step.
(9) L-Homocysteine => L-Methionine. 5-Methyltetrahydrofolate + L-Homocysteine <=> Tetrahydrofolate + L-Methionine (R00946, EC 2.1.1.13). Catalysed by 5-methyltetrahydrofolate--homocysteine methyltransferase: metH (LMH63_03495). Alternatively: 5-Methyltetrahydropteroyltri-L-glutamate + L-Homocysteine <=> Tetrahydropteroyltri-L-glutamate + L-Methionine (R04405, EC 2.1.1.14). Catalysed by 5-methyltetrahydropteroyltriglutamate--homocysteine methyltransferase: metE (LMH63_17860).

[Methionine degradation (module M00035, partly present)]
(1) L-Methionine => S-Adenosyl-L-methionine. Orthophosphate + Diphosphate + S-Adenosyl-L-methionine <=> ATP + L-Methionine + H2O (R00177, EC 2.5.1.6). Catalysed by S-adenosylmethionine synthetase: metK (LMH63_01820), metK (LMH63_03510).
(2) S-Adenosyl-L-methionine => S-Adenosyl-L-homocysteine. Reaction R04858. No gene is listed for this step.
(3) S-Adenosyl-L-homocysteine => L-Homocysteine. S-Adenosyl-L-homocysteine + H2O <=> Adenosine + L-Homocysteine (R00192, EC 3.13.2.1). Catalysed by adenosylhomocysteinase: ahcY (LMH63_01815).
(4) L-Serine + L-Homocysteine => L-Cystathionine. Reaction R01290. No gene is listed for this step.

[Further reactions]
- S-Adenosyl-L-methionine => S-Adenosylmethioninamine. S-Adenosyl-L-methionine + H+ <=> S-Adenosylmethioninamine + CO2 (R00178, EC 4.1.1.50). Catalysed by S-adenosylmethionine decarboxylase: speD (LMH63_01955).
- S-Adenosylmethioninamine => 5'-Methylthioadenosine. S-Adenosylmethioninamine + Putrescine <=> 5'-Methylthioadenosine + Spermidine (R01920, EC 2.5.1.16). Catalysed by spermidine synthase: speE (LMH63_01175), LMH63_12185.
- 5'-Methylthioadenosine => S-Methyl-5-thio-D-ribose 1-phosphate. 5'-Methylthioadenosine + Orthophosphate <=> Adenine + S-Methyl-5-thio-D-ribose 1-phosphate (R01402, EC 2.4.2.28). Catalysed by purine-nucleoside/S-methyl-5'-thioadenosine phosphorylase / adenosine deaminase: pgeF (LMH63_02145).
- S-Methyl-5-thio-D-ribose 1-phosphate <=> S-Methyl-5-thio-D-ribulose 1-phosphate (R04420, EC 5.3.1.23). Catalysed by methylthioribose-1-phosphate isomerase: mtnA (LMH63_08390).
- Methanethiol => L-Methionine. O-Acetyl-L-homoserine + Methanethiol <=> L-Methionine + Acetate (R00651, EC 2.5.1.49). Catalysed by O-acetylhomoserine (thiol)-lyase: LMH63_02925, LMH63_07020.
- 5'-Methylthioadenosine => 5'-S-Methyl-5'-thioinosine. 5'-Methylthioadenosine + H2O <=> 5'-S-Methyl-5'-thioinosine + Ammonia (R09660, EC 3.5.4.31). Catalysed by 5-methylthioadenosine/S-adenosylhomocysteine deaminase: LMH63_08385.
- 5'-S-Methyl-5'-thioinosine => S-Methyl-5-thio-D-ribose 1-phosphate. 5'-S-Methyl-5'-thioinosine + Orthophosphate <=> Hypoxanthine + S-Methyl-5-thio-D-ribose 1-phosphate (R09668, EC 2.4.2.44). Catalysed by 5'-methylthioinosine phosphorylase: LMH63_12205.
- S-Methyl-5-thio-D-ribulose 1-phosphate <=> S-Methyl-1-thio-D-xylulose 5-phosphate (R12718, EC 5.3.3.23). Catalysed by S-methyl-5-thioribulose 1-phosphate isomerase: LMH63_09800.
- S-Methyl-1-thio-D-xylulose 5-phosphate => 1-Deoxy-D-xylulose 5-phosphate. S-Methyl-1-thio-D-xylulose 5-phosphate + Glutathione <=> 1-Deoxy-D-xylulose 5-phosphate + S-(Methylsulfanyl)glutathione (R12946, EC 2.8.4.6). Catalysed by S-methyl-1-thioxylulose 5-phosphate methylthiotransferase: LMH63_09795.
- S-Inosyl-L-homocysteine => S-Adenosyl-L-homocysteine. S-Adenosyl-L-homocysteine + H2O <=> S-Inosyl-L-homocysteine + Ammonia (R00193, EC 3.5.4.28). Catalysed by 5-methylthioadenosine/S-adenosylhomocysteine deaminase: LMH63_08385.
- L-Homoserine => O-Acetyl-L-homoserine. Acetyl-CoA + L-Homoserine <=> CoA + O-Acetyl-L-homoserine (R01776, EC 2.3.1.31). Catalysed by homoserine O-acetyltransferase/O-succinyltransferase: LMH63_01700.
- O-Acetyl-L-homoserine => L-Homocysteine. O-Acetyl-L-homoserine + Hydrogen sulfide <=> L-Homocysteine + Acetate (R01287, EC 2.5.1.49). Catalysed by O-acetylhomoserine (thiol)-lyase: LMH63_02925, LMH63_07020.
- O-Acetyl-L-homoserine => L-Homocysteine. O-Acetyl-L-homoserine + Thiosulfate + Thioredoxin + H+ <=> L-Homocysteine + Sulfite + Thioredoxin disulfide + Acetate (R02026). Catalysed by O-acetylhomoserine (thiol)-lyase: LMH63_02925, LMH63_07020.
- 2-Oxobutanoate <=> (S)-2-Aminobutanoate. (S)-2-Aminobutanoate + 2-Oxoglutarate <=> 2-Oxobutanoate + L-Glutamate (R10991, EC 2.6.1.42). Catalysed by branched-chain amino acid aminotransferase: LMH63_00930, LMH63_09910.
- (S)-2-Aminobutanoate => gamma-L-Glutamyl-L-2-aminobutyrate. ATP + L-Glutamate + (S)-2-Aminobutanoate <=> ADP + Orthophosphate + gamma-L-Glutamyl-L-2-aminobutyrate (R10993, EC 6.3.2.2). Catalysed by glutamate---cysteine ligase: gshA (LMH63_05165).
- gamma-L-Glutamyl-L-2-aminobutyrate => Ophthalmate. ATP + gamma-L-Glutamyl-L-2-aminobutyrate + Glycine <=> ADP + Orthophosphate + Ophthalmate (R10994, EC 6.3.2.3). Catalysed by glutathione synthase: gshB (LMH63_01765).
- O-Succinyl-L-homoserine => L-Homocysteine. O-Succinyl-L-homoserine + Hydrogen sulfide <=> L-Homocysteine + Succinate (R01288, EC 2.5.1.-). Catalysed by O-succinylhomoserine sulfhydrylase: LMH63_04945.
- 3-Sulfino-L-alanine => 3-Sulfinylpyruvate. 3-Sulfino-L-alanine + 2-Oxoglutarate <=> 3-Sulfinylpyruvate + L-Glutamate (R02619, EC 2.6.1.1). Catalysed by aspartate aminotransferase: LMH63_06760, LMH63_08485, LMH63_14565.
- Mercaptopyruvate => Pyruvate. Mercaptopyruvate + Thioredoxin <=> Hydrogen sulfide + Pyruvate + Thioredoxin disulfide (R03105, EC 2.8.1.2). Catalysed by thiosulfate/3-mercaptopyruvate sulfurtransferase: LMH63_00245, LMH63_01155, LMH63_07070, LMH63_18000.
- L-Cysteine <=> Mercaptopyruvate. L-Cysteine + 2-Oxoglutarate <=> Mercaptopyruvate + Glutamate (R00896, EC 2.6.1.1). Catalysed by aspartate aminotransferase: LMH63_06760, LMH63_08485, LMH63_14565.
- L-Cysteate <=> 3-Sulfopyruvate. L-Cysteate + 2-Oxoglutarate <=> 3-Sulfopyruvate + L-Glutamate (R02433, EC 2.6.1.1). Catalysed by aspartate aminotransferase: LMH63_06760, LMH63_08485, LMH63_14565.
- L-Cysteate => HSO3- + Pyruvate. L-Cysteate + H2O <=> Pyruvate + HSO3- + Ammonia (R07634, EC 4.4.1.25). Catalysed by L-cysteate sulfo-lyase: LMH63_07355.
- L-Cysteine <=> D-Cysteine (R00903, EC 5.1.1.10). Catalysed by amino-acid racemase: LMH63_00750.
- L-Serine => Dehydroalanine. L-Serine <=> Dehydroalanine + H2O (R00590, EC 4.3.1.17). Catalysed by L-serine dehydratase: LMH63_14105.
- O-Phospho-L-serine <=> 3-Phosphonooxypyruvate. O-Phospho-L-serine + 2-Oxoglutarate <=> 3-Phosphonooxypyruvate + L-Glutamate (R04173, EC 2.6.1.52). Catalysed by phosphoserine aminotransferase: serC (LMH63_08405).
- 3-Phosphonooxypyruvate <=> 3-Phospho-D-glycerate. 3-Phospho-D-glycerate + NAD+ <=> 3-Phosphonooxypyruvate + NADH + H+ (R01513, EC 1.1.1.95). Catalysed by D-3-phosphoglycerate dehydrogenase / 2-oxoglutarate reductase: LMH63_08410.
- O-Phospho-L-serine => L-Cysteine. O-Phospho-L-serine + Hydrogen sulfide <=> L-Cysteine + Orthophosphate (R07274, EC 2.5.1.47). Catalysed by cysteine synthase: LMH63_06530.
- O-Acetyl-L-serine => S-Sulfo-L-cysteine. O-Acetyl-L-serine + Thiosulfate <=> S-Sulfo-L-cysteine + Acetate (R03132, EC 2.5.1.144). Catalysed by S-sulfo-L-cysteine synthase (O-acetyl-L-serine-dependent): cysM (LMH63_11185).
- (S)-3-Sulfolactate <=> 3-Sulfopyruvate. (S)-3-Sulfolactate + NAD+ <=> 3-Sulfopyruvate + NADH + H+ (R05693, EC 1.1.1.310). Catalysed by (S)-sulfolactate dehydrogenase: LMH63_10850.
- (2R)-3-Sulfolactate <=> 3-Sulfopyruvate. (2R)-3-Sulfolactate + NAD+ <=> 3-Sulfopyruvate + NADH + H+ (R07136, EC 1.1.1.37). Catalysed by malate dehydrogenase: LMH63_14705.
- (2R)-3-Sulfolactate <=> 3-Sulfopyruvate. (2R)-3-Sulfolactate + NADP+ <=> 3-Sulfopyruvate + NADPH + H+ (R07137, EC 1.1.1.338). Catalysed by (2R)-3-sulfolactate dehydrogenase (NADP+): LMH63_10855.
- (2R)-3-Sulfolactate => HSO3- + Pyruvate. (2R)-3-Sulfolactate <=> Pyruvate + HSO3- (R07633, EC 4.4.1.24). Catalysed by (2R)-sulfolactate sulfo-lyase subunit alpha: LMH63_10825; (2R)-sulfolactate sulfo-lyase subunit beta: LMH63_10820.
- D-Cysteate + H2O <=> Pyruvate + HSO3- + Ammonia (R13759). Catalysed by L-cysteate sulfo-lyase: LMH63_07355.

[Compounds on the reference map, across all species]
S-Adenosyl-L-methionine; S-Adenosyl-L-homocysteine; Pyruvate; L-Alanine; L-Aspartate; Glutathione; Sulfate; L-Serine; L-Methionine; Sulfite; L-Cysteine; 2-Oxobutanoate; L-Homocysteine; 5'-Methylthioadenosine; 3-Phospho-D-glycerate; L-Homoserine; Hydrogen sulfide; Methanethiol; L-Aspartate 4-semialdehyde; L-Cystine; L-Cysteate; 3-Sulfino-L-alanine; D-Cysteine; Mercaptopyruvate; O-Acetyl-L-serine; O-Phospho-L-serine; O-Acetyl-L-homoserine; O-Succinyl-L-homoserine; S-Adenosylmethioninamine; 4-Methylthio-2-oxobutanoic acid; 1-Aminocyclopropane-1-carboxylate; L-Homocystine; Thiocysteine; Dehydroalanine; L-Cystathionine; (S)-2-Aminobutanoate; L-Methionine S-oxide; 4-Phospho-L-aspartate; 5-Methylthio-D-ribose; N-Formylmethionine; 3-Phosphonooxypyruvate; S-Inosyl-L-homocysteine; S-Ribosyl-L-homocysteine; S-Methyl-5-thio-D-ribose 1-phosphate; S-Methyl-5-thio-D-ribulose 1-phosphate; Nicotianamine; Aminoacyl-L-methionine; S-Glutathionyl-L-cysteine; 3-Sulfinylpyruvate; 3-Sulfopyruvate; 3-Mercaptolactate; S-Sulfo-L-cysteine; Ethylene; 3-(Methylthio)propanoate; Sulfur dioxide; 1-Deoxy-D-xylulose 5-phosphate; HSO3-; (S)-3-Sulfolactate; (2R)-3-Sulfolactate; 1,2-Dihydroxy-5-(methylthio)pent-1-en-3-one; 2,3-Diketo-5-methylthiopentyl-1-phosphate; 2-Hydroxy-3-keto-5-methylthiopentenyl-1-phosphate; N-Acyl-L-homoserine lactone; 5'-S-Methyl-5'-thioinosine; gamma-L-Glutamyl-L-2-aminobutyrate; Ophthalmate; S-Methyl-1-thio-D-xylulose 5-phosphate

[Modules complete in this genome]
- Cysteine biosynthesis, serine => cysteine (M00021)

[Related pathways]
- Glycolysis / Gluconeogenesis; Alanine, aspartate and glutamate metabolism; Glycine, serine and threonine metabolism; Valine, leucine and isoleucine biosynthesis; Taurine and hypotaurine metabolism; Glutathione metabolism; Pyruvate metabolism; Propanoate metabolism; Pantothenate and CoA biosynthesis; Terpenoid backbone biosynthesis; Sulfur metabolism
